Prephenate biosynthesis in Pseudomethylobacillus aquaticus

Class: Metabolic intermediate biosynthesis. Proteins placed by automatic annotation (unreviewed entries).

Sub-pathway: prephenate from chorismate
Step 1 of 1: chorismate mutase (EC 5.4.99.5); prephenate dehydratase (EC 4.2.1.51). Genes: pheA (ED236_00815, A0A3N0V5I0)
  chorismate = prephenate [RHEA:13897]
  prephenate + H(+) = 3-phenylpyruvate + CO2 + H2O [RHEA:21648]
